Organism: Ascidiaceihabitans donghaensis. Proteins placed by automatic annotation (unreviewed entries).

Sub-pathway: UDP-alpha-D-glucuronate from UDP-alpha-D-glucose
Step 1 of 1: UDP-glucose 6-dehydrogenase (EC 1.1.1.22). Genes: rkpK (ASD8599_00063, A0A2R8B8K0), algD (ASD8599_01358, A0A2R8BC25)
  UDP-alpha-D-glucose + 2 NAD(+) + H2O = UDP-alpha-D-glucuronate + 2 NADH + 3 H(+) [RHEA:23596]

Pathway: UDP-alpha-D-glucuronate biosynthesis (nucleotide-sugar biosynthesis) in Ascidiaceihabitans donghaensis.
